MapMan bin: RNA biosynthesis > transcriptional regulation > transcription factor (ELF3)
Species: Allium sativum
Database: MapMan bin assignment (PLAZA 5.0)
Identifier: 15.5.27
Parent bin: RNA biosynthesis > transcriptional regulation

Genes assigned to this bin (5):
Asa3G03704, Asa8G03066, Asa3G02375, Asa3G02374, Asa8G02939
